Organism: Chromohalobacter israelensis DSM 3043. Proteins placed by automatic annotation (unreviewed entries).

Sub-pathway: (S)-dihydroorotate from bicarbonate
Step 1 of 3: carbamoyl-phosphate synthase (glutamine-hydrolyzing) (EC 6.3.5.5); glutaminase (EC 3.5.1.2). Genes: carA (Csal_3086, Q1QSX8)
  hydrogencarbonate + L-glutamine + 2 ATP + H2O = carbamoyl phosphate + L-glutamate + 2 ADP + phosphate + 2 H(+) [RHEA:18633]
  L-glutamine + H2O = L-glutamate + NH4(+) [RHEA:15889]
Step 1 of 3: carbamoyl-phosphate synthase (glutamine-hydrolyzing) (EC 6.3.5.5); carbamoyl-phosphate synthase (ammonia) (EC 6.3.4.16). Genes: carB (Csal_3085, Q1QSX9)
  hydrogencarbonate + L-glutamine + 2 ATP + H2O = carbamoyl phosphate + L-glutamate + 2 ADP + phosphate + 2 H(+) [RHEA:18633]
  hydrogencarbonate + NH4(+) + 2 ATP = carbamoyl phosphate + 2 ADP + phosphate + 2 H(+) [RHEA:18029]
Step 2 of 3: aspartate carbamoyltransferase (EC 2.1.3.2). Genes: Csal_0063 (Q1R1I1)
  carbamoyl phosphate + L-aspartate = N-carbamoyl-L-aspartate + phosphate + H(+) [RHEA:20013]
Step 3 of 3: dihydroorotase (EC 3.5.2.3). Genes: pyrC (Csal_3231, Q1QSI3)
  (S)-dihydroorotate + H2O = N-carbamoyl-L-aspartate + H(+) [RHEA:24296]

Sub-pathway: orotate from (S)-dihydroorotate (quinone route)
Step 1 of 1: dihydroorotate dehydrogenase (quinone) (EC 1.3.5.2). Genes: pyrD (Csal_1342, Q1QXW1)
  (S)-dihydroorotate + a quinone = orotate + a quinol [RHEA:30187]

Pathway: UMP biosynthesis via de novo pathway (pyrimidine metabolism) in Chromohalobacter israelensis DSM 3043.
